Organism: Leptospira brenneri. Proteins placed by automatic annotation (unreviewed entries).

Sub-pathway: ADP-L-glycero-beta-D-manno-heptose from D-glycero-beta-D-manno-heptose 7-phosphate
Step 4 of 4: ADP-glyceromanno-heptose 6-epimerase (EC 5.1.3.20). Genes: rfaD (EHQ30_17410, A0A5F1Z444)
  ADP-D-glycero-beta-D-manno-heptose = ADP-L-glycero-beta-D-manno-heptose [RHEA:17577]

Pathway: ADP-L-glycero-beta-D-manno-heptose biosynthesis (nucleotide-sugar biosynthesis) in Leptospira brenneri.
